MapMan bin: Nucleotide metabolism > purines > GMP biosynthesis > AMP deaminase activities > N6-methylated-AMP deaminase (MAPDA/ADAL)
Species: Chenopodium quinoa
Database: MapMan bin assignment (PLAZA 5.0)
Identifier: 6.1.2.1.2
Parent bin: Nucleotide metabolism > purines > GMP biosynthesis > AMP deaminase activities

Genes assigned to this bin (2):
- AUR62021982
- AUR62012674
